Organism: Cyanidioschyzon merolae
Source: MapMan bin assignment (Mercator4 X4, Ensembl Plants 39)

Component (1):
- CYME_CMJ060C (hypothetical protein)

MapMan bin: RNA biosynthesis > RNA polymerase II-dependent transcription > SPT4/5 transcription elongation factor complex
Identifier: 15.3.4
Parent bin: RNA biosynthesis > RNA polymerase II-dependent transcription
Child terms with annotated genes: RNA biosynthesis > RNA polymerase II-dependent transcription > SPT4/5 transcription elongation factor complex > SPT4 component (1)
